L-leucine biosynthesis in Dickeya parazeae Ech586

Class: Amino-acid biosynthesis. Proteins placed by automatic annotation (unreviewed entries).

Sub-pathway: L-leucine from 3-methyl-2-oxobutanoate
Step 1 of 4: 2-isopropylmalate synthase (EC 2.3.3.13). Genes: leuA (Dd586_0568, D2BRQ8), leuA (Dd586_3547, D2BWM4)
  3-methyl-2-oxobutanoate + acetyl-CoA + H2O = (2S)-2-isopropylmalate + CoA + H(+) [RHEA:21524]
Step 2 of 4: 3-isopropylmalate dehydratase (EC 4.2.1.33). Genes: leuC (Dd586_3549, D2BWM6), leuD (Dd586_3550, D2BWM7)
  (2R,3S)-3-isopropylmalate = (2S)-2-isopropylmalate [RHEA:32287]
Step 3 of 4: 3-isopropylmalate dehydrogenase (EC 1.1.1.85). Genes: leuB (Dd586_3548, D2BWM5)
  (2R,3S)-3-isopropylmalate + NAD(+) = 4-methyl-2-oxopentanoate + CO2 + NADH [RHEA:32271]
Step 4 of 4: branched-chain-amino-acid transaminase (EC 2.6.1.42). Genes: ilvE (Dd586_3916, D2BYT9)
  L-isoleucine + 2-oxoglutarate = (S)-3-methyl-2-oxopentanoate + L-glutamate [RHEA:24801]
  L-valine + 2-oxoglutarate = 3-methyl-2-oxobutanoate + L-glutamate [RHEA:24813]
  L-leucine + 2-oxoglutarate = 4-methyl-2-oxopentanoate + L-glutamate [RHEA:18321]
